One subsystem of AGORA2 Clostridium saccharoperbutylacetonicum N1 4 HMT, a genome-scale metabolic model of Clostridium saccharoperbutylacetonicum N1 4 HMT, version 2.01: 3 reactions and 3 genes.

- 6,7-dihydrobiopterin + H+ + NADH => NAD+ + 5,6,7,8-tetrahydrobiopterin in the cytosol. 6, 7-Dihydropteridine Reductase (EC 1.5.1.34), encoded by g.32397.CDS.62 or g.32397.CDS.4252.
- GTP + H2O => 7,8-dihydroneopterin 3-triphosphate(4-) + Formate + H+ in the cytosol. GTP Cyclohydrolase I (EC 3.5.4.16), encoded by 931276.5.3327_1.peg.
- 6,7-dihydrobiopterin + H+ + NADPH => NADP+ + 5,6,7,8-tetrahydrobiopterin in the cytosol. NADPH:6, 7-Dihydropteridine Oxidoreductase Ec:1.5.1.34, encoded by g.32397.CDS.62 or g.32397.CDS.4252.

Subsystem: Tetrahydrobiopterin metabolism